One subsystem of EMBL GEMs Hathewaya proteolytica DSM 3090, a genome-scale metabolic model of Hathewaya proteolytica DSM 3090: 4 reactions and 3 genes.
The model file names no subsystems; reactions are grouped by the subsystem or pathway that their identifiers have in BiGG, VMH, KEGG or MetaCyc, so a group may be only a fragment of its pathway.

1. R R  butanediol dehydrogenase, EC 1.1.1.4
   NAD+ + R R 2 3 Butanediol ⇌ H+ + NADH + R Acetoin  (cytosol)
   Genes: WP_072903749.1

2. Butyrate kinase, EC 2.7.2.7
   ATP + Butyrate (n-C4:0) → ADP + Butanoyl phosphate  (cytosol)
   Genes: WP_072904192.1 or WP_072904193.1

3. Phosphate butyryltransferase, EC 2.3.1.19
   Butanoyl-CoA + Phosphate ⇌ CoA + Butanoyl phosphate  (cytosol)

4. HCO3 equilibration reaction, EC 4.2.1.1
   CO2 + H2O ⇌ H+ + Bicarbonate  (cytosol)
   Genes: none (spontaneous)

Genes: WP_072903749.1, WP_072904192.1, WP_072904193.1

Subsystem: Butanoate metabolism